Cell wall organisation > cutin and suberin > cuticular lipid formation > alkane-forming pathway > CER1-CER3 alkane-forming complex
Saccharum spontaneum, MapMan bin assignment (PLAZA 5.0)

Identifier: 21.9.1.7.1
Parent bin: Cell wall organisation > cutin and suberin > cuticular lipid formation > alkane-forming pathway
Child terms with annotated genes: Cell wall organisation > cutin and suberin > cuticular lipid formation > alkane-forming pathway > CER1-CER3 alkane-forming complex > aldehyde decarbonylase component CER1 (10); Cell wall organisation > cutin and suberin > cuticular lipid formation > alkane-forming pathway > CER1-CER3 alkane-forming complex > aldehyde-generating component CER3 (13); Cell wall organisation > cutin and suberin > cuticular lipid formation > alkane-forming pathway > CER1-CER3 alkane-forming complex > electron supply module (27)

Cell wall organisation > cutin and suberin > cuticular lipid formation > alkane-forming pathway > CER1-CER3 alkane-forming complex > aldehyde decarbonylase component CER1 (10):
Sspon.01G0019190-1A, Sspon.01G0019190-2B, Sspon.01G0019190-3C, Sspon.01G0019190-4D, Sspon.01G0043770-1B, Sspon.01G0043770-2D, Sspon.04G0008150-1A, Sspon.04G0008150-1P, Sspon.04G0008150-2B, Sspon.04G0030850-1C

Cell wall organisation > cutin and suberin > cuticular lipid formation > alkane-forming pathway > CER1-CER3 alkane-forming complex > aldehyde-generating component CER3 (13):
- Sspon.02G0014360-1A
- Sspon.02G0014360-1P
- Sspon.02G0014360-2C
- Sspon.02G0014360-2P
- Sspon.02G0014360-3D
- Sspon.04G0017010-1A
- Sspon.04G0017010-1P
- Sspon.04G0017010-2B
- Sspon.04G0017010-2P
- Sspon.04G0017010-3C
- Sspon.04G0017010-3P
- Sspon.04G0017010-4D
- Sspon.04G0017010-4P

Cell wall organisation > cutin and suberin > cuticular lipid formation > alkane-forming pathway > CER1-CER3 alkane-forming complex > electron supply module (27):
- Sspon.01G0028440-1A
- Sspon.01G0028440-1P
- Sspon.01G0028440-2B
- Sspon.01G0028440-3D
- Sspon.01G0044460-1B
- Sspon.01G0044460-1P
- Sspon.01G0044460-2C
- Sspon.01G0044460-3D
- Sspon.03G0030050-1B
- Sspon.03G0030050-2C
- Sspon.03G0038400-1C
- Sspon.03G0038400-1P
- Sspon.03G0040140-1P
- Sspon.04G0007220-1A
- Sspon.04G0007220-2B
- Sspon.04G0007220-3C
- Sspon.04G0007220-4D
- Sspon.06G0011410-1A
- Sspon.06G0011410-1P
- Sspon.06G0011410-2D
- Sspon.06G0030430-1C
- Sspon.07G0020600-1A
- Sspon.07G0020600-2B
- Sspon.07G0020600-3C
- Sspon.07G0020600-4D
- Sspon.07G0027630-1B
- Sspon.07G0027630-2D
